Glycerolipid metabolism in Turnix velox

Class: Lipid metabolism. Proteins placed by automatic annotation (unreviewed entries).

Member: diacylglycerol kinase (ATP) (EC 2.7.1.107). Genes: Dgkb_0 (TURVEL_R00846, A0A7L3LTH8), Dgkb_1 (TURVEL_R03594, A0A7L3LZ93)
  a 1,2-diacyl-sn-glycerol + ATP = a 1,2-diacyl-sn-glycero-3-phosphate + ADP + H(+) [RHEA:10272]
  1,2-di-(9Z-octadecenoyl)-sn-glycerol + ATP = 1,2-di-(9Z-octadecenoyl)-sn-glycero-3-phosphate + ADP + H(+) [RHEA:40327]
  1-octadecanoyl-2-(5Z,8Z,11Z,14Z-eicosatetraenoyl)-sn-glycerol + ATP = 1-octadecanoyl-2-(5Z,8Z,11Z,14Z-eicosatetraenoyl)-sn-glycero-3-phosphate + ADP + H(+) [RHEA:40323]
  1,2-didecanoyl-sn-glycerol + ATP = 1,2-didecanoyl-sn-glycero-3-phosphate + ADP + H(+) [RHEA:43428]
Member: diacylglycerol kinase (ATP) (EC 2.7.1.107). Genes: Dgkd (TURVEL_R06889, A0A7L3L8F0), Dgkh (TURVEL_R08238, A0A7L3LTY7)
  1,2-di-(9Z-octadecenoyl)-sn-glycerol + ATP = 1,2-di-(9Z-octadecenoyl)-sn-glycero-3-phosphate + ADP + H(+) [RHEA:40327]
  a 1,2-diacyl-sn-glycerol + ATP = a 1,2-diacyl-sn-glycero-3-phosphate + ADP + H(+) [RHEA:10272]
Member: diacylglycerol kinase (ATP) (EC 2.7.1.107); acylglycerol kinase (EC 2.7.1.94); ceramide kinase (EC 2.7.1.138). Genes: Agk (TURVEL_R07549, A0A7L3LUF7)
  1,2-di-(9Z-octadecenoyl)-sn-glycerol + ATP = 1,2-di-(9Z-octadecenoyl)-sn-glycero-3-phosphate + ADP + H(+) [RHEA:40327]
  a 1,2-diacyl-sn-glycerol + ATP = a 1,2-diacyl-sn-glycero-3-phosphate + ADP + H(+) [RHEA:10272]
  a monoacylglycerol + ATP = a monoacyl-sn-glycero-3-phosphate + ADP + H(+) [RHEA:19293]
  a 1-acyl-sn-glycerol + ATP = a 1-acyl-sn-glycero-3-phosphate + ADP + H(+) [RHEA:33747]
  1-(5Z,8Z,11Z,14Z-eicosatetraenoyl)-sn-glycerol + ATP = 1-(5Z,8Z,11Z,14Z-eicosatetraenoyl)-sn-glycero-3-phosphate + ADP + H(+) [RHEA:43328]
  1-hexadecanoyl-sn-glycerol + ATP = 1-hexadecanoyl-sn-glycero-3-phosphate + ADP + H(+) [RHEA:43308]
  N-(hexanoyl)sphing-4-enine + ATP = N-hexanoylsphing-4-enine 1-phosphate + ADP + H(+) [RHEA:43312]
  2-(5Z,8Z,11Z,14Z-eicosatetraenoyl)-glycerol + ATP = 2-(5Z,8Z,11Z,14Z-eicosatetraenoyl)-sn-glycero-3-phosphate + ADP + H(+) [RHEA:43316]
  an N-acylsphing-4-enine + ATP = an N-acylsphing-4-enine 1-phosphate + ADP + H(+) [RHEA:17929]
  1-(9Z-octadecenoyl)-sn-glycerol + ATP = 1-(9Z-octadecenoyl)-sn-glycero-3-phosphate + ADP + H(+) [RHEA:41079]
  a 2-acylglycerol + ATP = a 2-acyl-sn-glycerol 3-phosphate + ADP + H(+) [RHEA:39847]
Member: diacylglycerol kinase (ATP) (EC 2.7.1.107); alkylglycerol kinase (EC 2.7.1.93). Genes: Dgkz (TURVEL_R08819, A0A7L3LU17)
  1,2-di-(9Z-octadecenoyl)-sn-glycerol + ATP = 1,2-di-(9Z-octadecenoyl)-sn-glycero-3-phosphate + ADP + H(+) [RHEA:40327]
  a 1,2-diacyl-sn-glycerol + ATP = a 1,2-diacyl-sn-glycero-3-phosphate + ADP + H(+) [RHEA:10272]
  1-octadecanoyl-2-(5Z,8Z,11Z,14Z-eicosatetraenoyl)-sn-glycerol + ATP = 1-octadecanoyl-2-(5Z,8Z,11Z,14Z-eicosatetraenoyl)-sn-glycero-3-phosphate + ADP + H(+) [RHEA:40323]
  1,2-didecanoyl-sn-glycerol + ATP = 1,2-didecanoyl-sn-glycero-3-phosphate + ADP + H(+) [RHEA:43428]
  1-O-hexadecyl-sn-glycerol + ATP = 1-O-hexadecyl-sn-glycero-3-phosphate + ADP + H(+) [RHEA:41672]
  a 1-O-alkyl-sn-glycerol + ATP = a 1-O-alkyl-sn-glycero-3-phosphate + ADP + H(+) [RHEA:16937]
  1-O-alkyl-2-acyl-sn-glycerol + ATP = 1-O-alkyl-2-acyl-sn-glycero-3-phosphate + ADP + H(+) [RHEA:44072]
  1-O-hexadecyl-2-acetyl-sn-glycerol + ATP = 1-O-hexadecyl-2-acetyl-sn-glycero-3-phosphate + ADP + H(+) [RHEA:41676]
  1-O-hexadecyl-2-(9Z-octadecenoyl)-sn-glycerol + ATP = 1-O-hexadecyl-2-(9Z-octadecenoyl)-sn-glycero-3-phosphate + ADP + H(+) [RHEA:40407]
  1-O-hexadecyl-2-(5Z,8Z,11Z,14Z-eicosatetraenoyl)-sn-glycerol + ATP = 1-O-hexadecyl-2-(5Z,8Z,11Z,14Z-eicosatetraenoyl)-sn-glycero-3-phosphate + ADP + H(+) [RHEA:40403]
  1-hexadecanoyl-2-(9Z-octadecenoyl)-sn-glycerol + ATP = 1-hexadecanoyl-2-(9Z-octadecenoyl)-sn-glycero-3-phosphate + ADP + H(+) [RHEA:43416]
  1-hexadecanoyl-2-(5Z,8Z,11Z,14Z-eicosatetraenoyl)-sn-glycerol + ATP = 1-hexadecanoyl-2-(5Z,8Z,11Z,14Z-eicosatetraenoyl)-sn-glycero-3-phosphate + ADP + H(+) [RHEA:40335]
  1,2-di-(5Z,8Z,11Z,14Z)-eicosatetraenoyl-sn-glycerol + ATP = 1,2-di-(5Z,8Z,11Z,14Z)-eicosatetraenoyl-sn-glycero-3-phosphate + ADP + H(+) [RHEA:40351]
  1-eicosanoyl-2-(5Z,8Z,11Z,14Z)-eicosatetraenoyl-sn-glycerol + ATP = 1-eicosanoyl-2-(5Z,8Z,11Z,14Z)-eicosatetraenoyl-sn-glycero-3-phosphate + ADP + H(+) [RHEA:40331]
  1-octadecanoyl-2-(9Z-octadecenoyl)-sn-glycerol + ATP = 1-octadecanoyl-2-(9Z-octadecenoyl)-sn-glycero-3-phosphate + ADP + H(+) [RHEA:43424]
  1-(9Z-octadecenoyl)-2-hexadecanoyl-sn-glycerol + ATP = 1-(9Z)-octadecenoyl-2-hexadecanoyl-sn-glycero-3-phosphate + ADP + H(+) [RHEA:43420]
  1-octadecanoyl-2-(4Z,7Z,10Z,13Z,16Z,19Z-docosahexaenoyl)-sn-glycerol + ATP = 1-octadecanoyl-2-(4Z,7Z,10Z,13Z,16Z,19Z-docosahexaenoyl)-sn-glycero-3-phosphate + ADP + H(+) [RHEA:40359]
  1,2-ditetradecanoyl-sn-glycerol + ATP = 1,2-ditetradecanoyl-sn-glycero-3-phosphate + ADP + H(+) [RHEA:43444]
Member: diacylglycerol kinase (ATP) (EC 2.7.1.107); alkylglycerol kinase (EC 2.7.1.93). Genes: Dgkq (TURVEL_R07945, A0A7L3LJA7)
  1,2-di-(9Z-octadecenoyl)-sn-glycerol + ATP = 1,2-di-(9Z-octadecenoyl)-sn-glycero-3-phosphate + ADP + H(+) [RHEA:40327]
  a 1,2-diacyl-sn-glycerol + ATP = a 1,2-diacyl-sn-glycero-3-phosphate + ADP + H(+) [RHEA:10272]
  1-octadecanoyl-2-(5Z,8Z,11Z,14Z-eicosatetraenoyl)-sn-glycerol + ATP = 1-octadecanoyl-2-(5Z,8Z,11Z,14Z-eicosatetraenoyl)-sn-glycero-3-phosphate + ADP + H(+) [RHEA:40323]
  1-O-alkyl-2-acyl-sn-glycerol + ATP = 1-O-alkyl-2-acyl-sn-glycero-3-phosphate + ADP + H(+) [RHEA:44072]
  a 1-O-alkyl-sn-glycerol + ATP = a 1-O-alkyl-sn-glycero-3-phosphate + ADP + H(+) [RHEA:16937]
  1-O-hexadecyl-sn-glycerol + ATP = 1-O-hexadecyl-sn-glycero-3-phosphate + ADP + H(+) [RHEA:41672]
  1-O-hexadecyl-2-acetyl-sn-glycerol + ATP = 1-O-hexadecyl-2-acetyl-sn-glycero-3-phosphate + ADP + H(+) [RHEA:41676]
Member: diacylglycerol kinase (ATP) (EC 2.7.1.107). Genes: Dgke (TURVEL_R13028, A0A7L3LK61)
  1,2-di-(9Z-octadecenoyl)-sn-glycerol + ATP = 1,2-di-(9Z-octadecenoyl)-sn-glycero-3-phosphate + ADP + H(+) [RHEA:40327]
  a 1,2-diacyl-sn-glycerol + ATP = a 1,2-diacyl-sn-glycero-3-phosphate + ADP + H(+) [RHEA:10272]
  1-octadecanoyl-2-(9Z,12Z)-octadecadienoyl-sn-glycerol + ATP = 1-octadecanoyl-2-(9Z,12Z-octadecadienoyl)-sn-glycero-3-phosphate + ADP + H(+) [RHEA:40339]
  1-eicosanoyl-2-(5Z,8Z,11Z,14Z)-eicosatetraenoyl-sn-glycerol + ATP = 1-eicosanoyl-2-(5Z,8Z,11Z,14Z)-eicosatetraenoyl-sn-glycero-3-phosphate + ADP + H(+) [RHEA:40331]
  1,2-di-(5Z,8Z,11Z,14Z)-eicosatetraenoyl-sn-glycerol + ATP = 1,2-di-(5Z,8Z,11Z,14Z)-eicosatetraenoyl-sn-glycero-3-phosphate + ADP + H(+) [RHEA:40351]
  1-hexadecanoyl-2-(5Z,8Z,11Z,14Z-eicosatetraenoyl)-sn-glycerol + ATP = 1-hexadecanoyl-2-(5Z,8Z,11Z,14Z-eicosatetraenoyl)-sn-glycero-3-phosphate + ADP + H(+) [RHEA:40335]
  1,2-di-(9Z,12Z-octadecadienoyl)-sn-glycerol + ATP = 1,2-di-(9Z,12Z-octadecadienoyl)-sn-glycero-3-phosphate + ADP + H(+) [RHEA:40355]
